Clusters of the STRING functional association network
Organism: Ixodes scapularis

NUDIX hydrolase-like domain superfamily, and Methylguanosine-cap decapping: B7P120_IXOSC, B7P1K1_IXOSC, B7P278_IXOSC, B7P547_IXOSC, ISCW003308, B7PFI5_IXOSC, B7PGW2_IXOSC, B7PH70_IXOSC, B7PJS1_IXOSC, B7PKR1_IXOSC, B7PP91_IXOSC, B7PTZ6_IXOSC, B7Q2D8_IXOSC, B7Q4B4_IXOSC, B7Q4N6_IXOSC, B7Q6G9_IXOSC, B7Q8G7_IXOSC, B7QCU9_IXOSC, ISCW022186, B7QEH0_IXOSC, B7QEH1_IXOSC, B7QF29_IXOSC, B7QFY3_IXOSC, B7QH01_IXOSC, B7QIE9_IXOSC, B7QK52_IXOSC
Mixed, incl. Methylguanosine-cap decapping, and Xrn1, N-terminal: B7P120_IXOSC, B7P278_IXOSC, B7P547_IXOSC, ISCW003308, B7PFI5_IXOSC, B7PH70_IXOSC, B7PJS1_IXOSC, B7PKR1_IXOSC, B7PP91_IXOSC, B7PTZ6_IXOSC, B7Q4B4_IXOSC, B7Q4N6_IXOSC, B7Q8G7_IXOSC, ISCW022186, B7QEH0_IXOSC, B7QEH1_IXOSC, B7QF29_IXOSC, B7QH01_IXOSC, B7QK52_IXOSC
Methylguanosine-cap decapping, and Xrn1, N-terminal: B7P278_IXOSC, B7P547_IXOSC, B7PH70_IXOSC, B7PJS1_IXOSC, B7PKR1_IXOSC, B7PTZ6_IXOSC, B7Q4B4_IXOSC, B7Q4N6_IXOSC, B7Q8G7_IXOSC, B7QEH0_IXOSC, B7QEH1_IXOSC, B7QF29_IXOSC, B7QH01_IXOSC
mRNA decay by 5 to 3 exoribonuclease: B7P278_IXOSC, B7P547_IXOSC, B7PH70_IXOSC, B7PJS1_IXOSC, B7PKR1_IXOSC, B7Q4N6_IXOSC, B7Q8G7_IXOSC, B7QF29_IXOSC
GTP hydrolysis and joining of the 60S ribosomal subunit: B7P0U0_IXOSC, B7P169_IXOSC, B7P2T4_IXOSC, B7P2W2_IXOSC, B7P444_IXOSC, B7P4P5_IXOSC, B7PAG6_IXOSC, B7PAI0_IXOSC, B7PD38_IXOSC, B7PFQ0_IXOSC, B7PKC0_IXOSC, B7PKT8_IXOSC, B7PLU8_IXOSC, B7PP70_IXOSC, B7PQC5_IXOSC, B7PR90_IXOSC, B7PRG2_IXOSC, B7PSE0_IXOSC, B7PSQ6_IXOSC, B7PTE3_IXOSC, B7PX58_IXOSC, B7PXW1_IXOSC, B7Q1E7_IXOSC, B7Q2N2_IXOSC, B7Q327_IXOSC, B7Q4L8_IXOSC, B7Q6L9_IXOSC, B7QAB5_IXOSC, B7QBD6_IXOSC, B7QCY4_IXOSC, B7QDB3_IXOSC, B7QG34_IXOSC, B7QKS6_IXOSC, B7QLY1_IXOSC, B7QLY8_IXOSC, B7QLZ5_IXOSC, B7QMT2_IXOSC, B7QMT4_IXOSC, B7QMV1_IXOSC, B7QNL7_IXOSC, Q4PM08_IXOSC, Q4PM10_IXOSC, Q4PM14_IXOSC, Q4PM21_IXOSC, Q4PM26_IXOSC, Q4PM27_IXOSC, Q4PM30_IXOSC, Q4PM43_IXOSC, Q4PM81_IXOSC, Q4PM83_IXOSC, Q4PMA6_IXOSC, Q4PMB5_IXOSC, Q4PMC2_IXOSC, Q4PMC4_IXOSC, Q4PMD3_IXOSC, Q4PMD4_IXOSC
Ribonucleoside diphosphate catabolic process, and Synthesis of dolichyl-phosphate-glucose: B7P1K1_IXOSC, B7Q2D8_IXOSC, B7Q6G9_IXOSC, B7QCU9_IXOSC, B7QFY3_IXOSC
GTP hydrolysis and joining of the 60S ribosomal subunit: B7P0U0_IXOSC, B7P2T4_IXOSC, B7P2W2_IXOSC, B7P444_IXOSC, B7P4P5_IXOSC, B7PAG6_IXOSC, B7PAI0_IXOSC, B7PD38_IXOSC, B7PFQ0_IXOSC, B7PKC0_IXOSC, B7PKT8_IXOSC, B7PP70_IXOSC, B7PQC5_IXOSC, B7PR90_IXOSC, B7PSE0_IXOSC, B7PTE3_IXOSC, B7PX58_IXOSC, B7PXW1_IXOSC, B7Q1E7_IXOSC, B7Q2N2_IXOSC, B7Q327_IXOSC, B7Q6L9_IXOSC, B7QAB5_IXOSC, B7QBD6_IXOSC, B7QDB3_IXOSC, B7QG34_IXOSC, B7QKS6_IXOSC, B7QLZ5_IXOSC, B7QMT2_IXOSC, B7QMT4_IXOSC, B7QNL7_IXOSC, Q4PM08_IXOSC, Q4PM10_IXOSC, Q4PM14_IXOSC, Q4PM21_IXOSC, Q4PM26_IXOSC, Q4PM27_IXOSC, Q4PM30_IXOSC, Q4PM43_IXOSC, Q4PM81_IXOSC, Q4PM83_IXOSC, Q4PMA6_IXOSC, Q4PMC2_IXOSC, Q4PMD3_IXOSC
TP53 regulates transcription of additional cell cycle genes whose exact role in the p53 pathway remain uncertain, and poly(A)-specific ribonuclease activity: B7P209_IXOSC, B7P4D9_IXOSC, B7P5Z1_IXOSC, B7P7V7_IXOSC, B7P8Y6_IXOSC, B7PMA1_IXOSC, B7PN33_IXOSC, B7PNY1_IXOSC, B7PNZ5_IXOSC, B7PQ26_IXOSC, B7PRN9_IXOSC, B7PSN2_IXOSC, B7PSW8_IXOSC, B7PZ14_IXOSC, B7Q0Q0_IXOSC, B7Q158_IXOSC, B7Q2G0_IXOSC, B7Q570_IXOSC, B7Q886_IXOSC, B7QBK9_IXOSC, B7QCB9_IXOSC, B7QE86_IXOSC, B7QFJ4_IXOSC, B7QI60_IXOSC, B7QNU9_IXOSC
TP53 regulates transcription of additional cell cycle genes whose exact role in the p53 pathway remain uncertain: B7P209_IXOSC, B7P4D9_IXOSC, B7P7V7_IXOSC, B7P8Y6_IXOSC, B7PMA1_IXOSC, B7PNY1_IXOSC, B7PNZ5_IXOSC, B7PRN9_IXOSC, B7PSN2_IXOSC, B7Q158_IXOSC, B7Q2G0_IXOSC, B7QBK9_IXOSC, B7QCB9_IXOSC, B7QFJ4_IXOSC, B7QI60_IXOSC, B7QNU9_IXOSC
CCR4-NOT complex, and Endonuclease/Exonuclease/phosphatase family: B7P4D9_IXOSC, B7P8Y6_IXOSC, B7PMA1_IXOSC, B7PNZ5_IXOSC, B7PSN2_IXOSC, B7Q158_IXOSC, B7Q2G0_IXOSC, B7QBK9_IXOSC, B7QCB9_IXOSC, B7QFJ4_IXOSC, B7QNU9_IXOSC
GTP hydrolysis and joining of the 60S ribosomal subunit: B7P0U0_IXOSC, B7P2T4_IXOSC, B7P2W2_IXOSC, B7P444_IXOSC, B7P4P5_IXOSC, B7PAG6_IXOSC, B7PFQ0_IXOSC, B7PKT8_IXOSC, B7PP70_IXOSC, B7PQC5_IXOSC, B7PSE0_IXOSC, B7PX58_IXOSC, B7Q1E7_IXOSC, B7Q2N2_IXOSC, B7Q327_IXOSC, B7Q6L9_IXOSC, B7QBD6_IXOSC, B7QG34_IXOSC, B7QKS6_IXOSC, B7QMT4_IXOSC, Q4PM08_IXOSC, Q4PM26_IXOSC, Q4PM27_IXOSC, Q4PM30_IXOSC, Q4PM81_IXOSC, Q4PM83_IXOSC, Q4PMD3_IXOSC
CCR4-NOT complex: B7PMA1_IXOSC, B7PNZ5_IXOSC, B7Q2G0_IXOSC, B7QCB9_IXOSC, B7QFJ4_IXOSC, B7QNU9_IXOSC
PAN complex, and Three-prime repair exonuclease 1/2: B7PN33_IXOSC, B7PQ26_IXOSC, B7PZ14_IXOSC, B7Q0Q0_IXOSC, B7Q570_IXOSC
Mixed, incl. Nanos/Xcat2, and CEBP, ZZ domain superfamily: B7PFP0_IXOSC, B7PV79_IXOSC, B7PXJ3_IXOSC, B7Q1W7_IXOSC, B7Q4G3_IXOSC, B7QHV3_IXOSC, B7QNX7_IXOSC
Mixed, incl. Domain of unknown function DUF3517, and Cul5-RING ubiquitin ligase complex: B7P4I8_IXOSC, B7PQ21_IXOSC, B7Q0S1_IXOSC, B7Q0S2_IXOSC, B7Q0S3_IXOSC, B7Q3J7_IXOSC, B7Q9T5_IXOSC
Gene silencing by RNA, and P granule organization: B7P230_IXOSC, B7P3J6_IXOSC, B7P5Y7_IXOSC, B7P5Y8_IXOSC, B7P9A9_IXOSC, B7P9B1_IXOSC, B7PDV6_IXOSC, B7PED9_IXOSC, B7PFD0_IXOSC, B7PFF5_IXOSC, B7PFX1_IXOSC, B7PGJ5_IXOSC, B7PIM2_IXOSC, B7PKC2_IXOSC, B7PKN1_IXOSC, B7PKN2_IXOSC, B7PM03_IXOSC, B7PM39_IXOSC, B7PRC0_IXOSC, B7PS70_IXOSC, B7PSQ8_IXOSC, B7PTU1_IXOSC, B7PUK1_IXOSC, B7PW22_IXOSC, B7PWA0_IXOSC, B7PWH5_IXOSC, B7PYX8_IXOSC, B7PZF5_IXOSC, B7Q0D0_IXOSC, B7Q0F1_IXOSC, B7Q4X9_IXOSC, B7Q5I1_IXOSC, B7Q6W7_IXOSC, B7Q6W8_IXOSC, B7Q7F3_IXOSC, B7Q811_IXOSC, B7Q990_IXOSC, B7QBT5_IXOSC, B7QCA6_IXOSC, B7QCC4_IXOSC, B7QDU2_IXOSC, B7QEM1_IXOSC, B7QEM7_IXOSC, B7QGM0_IXOSC, B7QJM2_IXOSC, B7QLS7_IXOSC
Gene silencing by RNA, and P granule organization: B7P230_IXOSC, B7P3J6_IXOSC, B7P5Y7_IXOSC, B7P5Y8_IXOSC, B7P9B1_IXOSC, B7PDV6_IXOSC, B7PED9_IXOSC, B7PFD0_IXOSC, B7PFF5_IXOSC, B7PFX1_IXOSC, B7PGJ5_IXOSC, B7PIM2_IXOSC, B7PKN1_IXOSC, B7PKN2_IXOSC, B7PM39_IXOSC, B7PRC0_IXOSC, B7PS70_IXOSC, B7PTU1_IXOSC, B7PUK1_IXOSC, B7PW22_IXOSC, B7PWA0_IXOSC, B7PWH5_IXOSC, B7PYX8_IXOSC, B7Q0D0_IXOSC, B7Q4X9_IXOSC, B7Q5I1_IXOSC, B7Q6W7_IXOSC, B7Q6W8_IXOSC, B7Q7F3_IXOSC, B7Q811_IXOSC, B7Q990_IXOSC, B7QBT5_IXOSC, B7QCA6_IXOSC, B7QCC4_IXOSC, B7QDU2_IXOSC, B7QEM1_IXOSC, B7QEM7_IXOSC, B7QGM0_IXOSC, B7QJM2_IXOSC, B7QLS7_IXOSC
piRNA metabolic process, and piRNA binding: B7P3J6_IXOSC, B7P9B1_IXOSC, B7PDV6_IXOSC, B7PED9_IXOSC, B7PFF5_IXOSC, B7PFX1_IXOSC, B7PIM2_IXOSC, B7PKN1_IXOSC, B7PKN2_IXOSC, B7PM39_IXOSC, B7PRC0_IXOSC, B7PS70_IXOSC, B7PYX8_IXOSC, B7Q0D0_IXOSC, B7Q4X9_IXOSC, B7Q5I1_IXOSC, B7QEM1_IXOSC, B7QEM7_IXOSC, B7QJM2_IXOSC
piRNA binding, and Tudor domain: B7PDV6_IXOSC, B7PED9_IXOSC, B7PFF5_IXOSC, B7PIM2_IXOSC, B7PKN1_IXOSC, B7PKN2_IXOSC, B7PM39_IXOSC, B7PRC0_IXOSC, B7Q0D0_IXOSC, B7QEM1_IXOSC, B7QEM7_IXOSC
piRNA binding, and Tudor domain: B7PED9_IXOSC, B7PIM2_IXOSC, B7PKN2_IXOSC, B7PM39_IXOSC, B7QEM1_IXOSC
Mixed, incl. AAA domain, and piRNA binding: B7PDV6_IXOSC, B7PFF5_IXOSC, B7PKN1_IXOSC, B7Q0D0_IXOSC, B7QEM7_IXOSC
piRNA biosynthetic process, and LOTUS-like domain: B7P9B1_IXOSC, B7PFX1_IXOSC, B7PS70_IXOSC, B7PYX8_IXOSC, B7QJM2_IXOSC
Small interfering RNA (siRNA) biogenesis, and Microprocessor complex: B7P230_IXOSC, B7P5Y7_IXOSC, B7P5Y8_IXOSC, B7PFD0_IXOSC, B7PUK1_IXOSC, B7PW22_IXOSC, B7PWA0_IXOSC, B7PWH5_IXOSC, B7Q811_IXOSC, B7Q990_IXOSC, B7QBT5_IXOSC, B7QCA6_IXOSC, B7QCC4_IXOSC, B7QDU2_IXOSC, B7QGM0_IXOSC, B7QLS7_IXOSC
MicroRNA (miRNA) biogenesis, and Ribonuclease III family: B7P230_IXOSC, B7P5Y7_IXOSC, B7P5Y8_IXOSC, B7PFD0_IXOSC, B7PW22_IXOSC, B7PWA0_IXOSC, B7Q990_IXOSC, B7QBT5_IXOSC, B7QDU2_IXOSC, B7QGM0_IXOSC, B7QLS7_IXOSC
MicroRNA (miRNA) biogenesis: B7P5Y7_IXOSC, B7P5Y8_IXOSC, B7PW22_IXOSC, B7QBT5_IXOSC, B7QGM0_IXOSC, B7QLS7_IXOSC
Structural constituent of chromatin, and Histone methyltransferase complex: B7P2S5_IXOSC, B7P2W3_IXOSC, B7P754_IXOSC, B7P7T4_IXOSC, B7P813_IXOSC, B7P925_IXOSC, B7PAJ2_IXOSC, B7PBP0_IXOSC, B7PCC4_IXOSC, B7PCF3_IXOSC, B7PE36_IXOSC, B7PEM2_IXOSC, B7PEW4_IXOSC, B7PHT2_IXOSC, B7PID4_IXOSC, B7PNV0_IXOSC, B7PQK8_IXOSC, B7PQM8_IXOSC, B7PQM9_IXOSC, B7PSI5_IXOSC, B7PU75_IXOSC, B7PUV4_IXOSC, B7PWV2_IXOSC, B7PX75_IXOSC, B7PZC2_IXOSC, B7Q092_IXOSC, B7Q093_IXOSC, B7Q0A6_IXOSC, B7Q167_IXOSC, B7Q3U1_IXOSC, B7Q3Y4_IXOSC, B7Q573_IXOSC, B7Q595_IXOSC, B7Q596_IXOSC, B7QAA2_IXOSC, B7QDI5_IXOSC, B7QDT9_IXOSC, B7QDV1_IXOSC, B7QEK5_IXOSC, B7QG36_IXOSC, B7QKI2_IXOSC, B7QLL6_IXOSC, B7QLN6_IXOSC, B7QLX9_IXOSC, B7QM38_IXOSC, B7QM39_IXOSC, B7QM40_IXOSC, B7QNH5_IXOSC, Q4PM63_IXOSC, Q4PM69_IXOSC
Structural constituent of chromatin, and Histone methyltransferase complex: B7P2S5_IXOSC, B7P2W3_IXOSC, B7P754_IXOSC, B7P7T4_IXOSC, B7P925_IXOSC, B7PAJ2_IXOSC, B7PBP0_IXOSC, B7PCC4_IXOSC, B7PCF3_IXOSC, B7PE36_IXOSC, B7PEM2_IXOSC, B7PEW4_IXOSC, B7PHT2_IXOSC, B7PID4_IXOSC, B7PNV0_IXOSC, B7PQK8_IXOSC, B7PQM8_IXOSC, B7PQM9_IXOSC, B7PSI5_IXOSC, B7PU75_IXOSC, B7PUV4_IXOSC, B7PWV2_IXOSC, B7PX75_IXOSC, B7PZC2_IXOSC, B7Q092_IXOSC, B7Q093_IXOSC, B7Q167_IXOSC, B7Q3U1_IXOSC, B7Q3Y4_IXOSC, B7Q573_IXOSC, B7Q595_IXOSC, B7Q596_IXOSC, B7QAA2_IXOSC, B7QDT9_IXOSC, B7QDV1_IXOSC, B7QEK5_IXOSC, B7QG36_IXOSC, B7QLL6_IXOSC, B7QLN6_IXOSC, B7QLX9_IXOSC, B7QM38_IXOSC, B7QM40_IXOSC, B7QNH5_IXOSC, Q4PM63_IXOSC, Q4PM69_IXOSC
Structural constituent of chromatin, and Histone methyltransferase complex: B7P2S5_IXOSC, B7P7T4_IXOSC, B7P925_IXOSC, B7PAJ2_IXOSC, B7PBP0_IXOSC, B7PCC4_IXOSC, B7PCF3_IXOSC, B7PE36_IXOSC, B7PEM2_IXOSC, B7PEW4_IXOSC, B7PHT2_IXOSC, B7PID4_IXOSC, B7PNV0_IXOSC, B7PQK8_IXOSC, B7PSI5_IXOSC, B7PU75_IXOSC, B7PUV4_IXOSC, B7PWV2_IXOSC, B7PX75_IXOSC, B7PZC2_IXOSC, B7Q092_IXOSC, B7Q093_IXOSC, B7Q167_IXOSC, B7Q3Y4_IXOSC, B7Q573_IXOSC, B7Q595_IXOSC, B7Q596_IXOSC, B7QAA2_IXOSC, B7QDT9_IXOSC, B7QDV1_IXOSC, B7QEK5_IXOSC, B7QG36_IXOSC, B7QLL6_IXOSC, B7QLN6_IXOSC, B7QLX9_IXOSC, B7QM38_IXOSC, B7QM40_IXOSC, B7QNH5_IXOSC, Q4PM63_IXOSC, Q4PM69_IXOSC
Structural constituent of chromatin, and ESC/E(Z) complex: B7P2S5_IXOSC, B7P7T4_IXOSC, B7P925_IXOSC, B7PAJ2_IXOSC, B7PBP0_IXOSC, B7PCF3_IXOSC, B7PE36_IXOSC, B7PEM2_IXOSC, B7PEW4_IXOSC, B7PHT2_IXOSC, B7PNV0_IXOSC, B7PQK8_IXOSC, B7PSI5_IXOSC, B7PU75_IXOSC, B7PUV4_IXOSC, B7Q167_IXOSC, B7Q3Y4_IXOSC, B7Q573_IXOSC, B7QAA2_IXOSC, B7QDT9_IXOSC, B7QDV1_IXOSC, B7QEK5_IXOSC, B7QG36_IXOSC, B7QLN6_IXOSC, B7QLX9_IXOSC, Q4PM63_IXOSC, Q4PM69_IXOSC
Structural constituent of chromatin, and ESC/E(Z) complex: B7P2S5_IXOSC, B7P7T4_IXOSC, B7P925_IXOSC, B7PAJ2_IXOSC, B7PBP0_IXOSC, B7PCF3_IXOSC, B7PHT2_IXOSC, B7PNV0_IXOSC, B7PQK8_IXOSC, B7PSI5_IXOSC, B7PU75_IXOSC, B7Q167_IXOSC, B7Q3Y4_IXOSC, B7QDT9_IXOSC, B7QEK5_IXOSC, B7QG36_IXOSC, B7QLN6_IXOSC, B7QLX9_IXOSC, Q4PM63_IXOSC, Q4PM69_IXOSC
Mixed, incl. ESC/E(Z) complex, and Histone H3/CENP-A: B7P2S5_IXOSC, B7P7T4_IXOSC, B7PCF3_IXOSC, B7PNV0_IXOSC, B7PQK8_IXOSC, B7Q167_IXOSC, B7QDT9_IXOSC, B7QEK5_IXOSC, B7QG36_IXOSC, B7QLN6_IXOSC, B7QLX9_IXOSC
ESC/E(Z) complex: B7P2S5_IXOSC, B7PNV0_IXOSC, B7Q167_IXOSC, B7QDT9_IXOSC, B7QLX9_IXOSC
Structural constituent of chromatin: B7P925_IXOSC, B7PAJ2_IXOSC, B7PBP0_IXOSC, B7PHT2_IXOSC, B7PU75_IXOSC, Q4PM63_IXOSC, Q4PM69_IXOSC
NAP-like superfamily, and Histone 2A: B7PE36_IXOSC, B7PEW4_IXOSC, B7PUV4_IXOSC, B7Q573_IXOSC, B7QAA2_IXOSC
Set1C/COMPASS complex, and Positive regulation of histone H3-K9 trimethylation: B7PID4_IXOSC, B7PWV2_IXOSC, B7PX75_IXOSC, B7PZC2_IXOSC, B7Q092_IXOSC, B7Q093_IXOSC, B7QLL6_IXOSC, B7QM38_IXOSC, B7QM40_IXOSC, B7QNH5_IXOSC
Set1C/COMPASS complex: B7PWV2_IXOSC, B7PZC2_IXOSC, B7Q092_IXOSC, B7QLL6_IXOSC, B7QNH5_IXOSC
Peptidyl-lysine dimethylation, and SET domain superfamily: B7P307_IXOSC, B7P356_IXOSC, B7P7Q3_IXOSC, B7PNR1_IXOSC, B7Q601_IXOSC, B7QD25_IXOSC, B7QD35_IXOSC, B7QGA0_IXOSC
ISWI-type complex, and Chromo domain: B7P374_IXOSC, B7P5G4_IXOSC, B7P5U2_IXOSC, B7P839_IXOSC, B7PE14_IXOSC, B7PHN4_IXOSC, B7PKY0_IXOSC, B7Q221_IXOSC, B7Q5L9_IXOSC, B7QHA0_IXOSC, B7QLX5_IXOSC
ACF complex: B7P5G4_IXOSC, B7PE14_IXOSC, B7Q5L9_IXOSC, B7QHA0_IXOSC, B7QLX5_IXOSC
Histone deacetylase complex, and Amine oxidase: B7P0L1_IXOSC, B7P2J4_IXOSC, B7P3T2_IXOSC, B7P5E7_IXOSC, B7P6J0_IXOSC, B7P8N2_IXOSC, B7P951_IXOSC, B7P990_IXOSC, B7PBI6_IXOSC, B7PE63_IXOSC, B7PJ47_IXOSC, B7PLQ0_IXOSC, B7PNE3_IXOSC, B7PQ17_IXOSC, B7PRC2_IXOSC, B7PS10_IXOSC, B7PT45_IXOSC, B7PTM7_IXOSC, B7PX42_IXOSC, B7PY57_IXOSC, B7Q088_IXOSC, B7Q0K4_IXOSC, B7Q1Y8_IXOSC, B7Q2K7_IXOSC, B7Q472_IXOSC, B7Q6D0_IXOSC, B7Q6D1_IXOSC, B7QAB9_IXOSC, B7QBD9_IXOSC, B7QC72_IXOSC, B7QCX6_IXOSC, B7QE05_IXOSC, B7QE64_IXOSC, B7QFL9_IXOSC, B7QHA4_IXOSC, B7QHB2_IXOSC, B7QJ45_IXOSC, B7QJG8_IXOSC, B7QJT4_IXOSC, B7QJT5_IXOSC, B7QKF9_IXOSC
